Gut microbiome atlas model msp_0786: Pentose phosphate pathway
Organism: unclassified Muribaculaceae (metagenomic species pangenome msp_0786)
14 reactions.
The model file names no subsystems; reactions are grouped by the subsystem or pathway that their identifiers have in BiGG, VMH, KEGG or MetaCyc, so a group may be only a fragment of its pathway.

reaction | equation | compartment | EC | gene rule | PMID
ATP:D-ribose 5-phosphotransferase | ATP + D-Ribose → ADP + ribose-5-phosphate | cytosol | 2.7.1.15 | - | -
ATP:D-ribose-5-phosphate pyrophosphotransferase | ATP + ribose-5-phosphate → AMP + PRPP | cytosol | 2.7.6.1 | - | -
D-Ribose-5-phosphate ketol-isomerase | ribose-5-phosphate ⇌ D-Ribulose5-phosphate | cytosol | 5.3.1.6 | - | -
D-Ribulose-5-phosphate 3-epimerase | D-Ribulose5-phosphate ⇌ D-Xylulose5-phosphate | cytosol | 5.1.3.1 | - | -
D-arabino-3-Hexulose 6-phosphate formaldehyde-lyase | Formaldehyde + D-Ribulose5-phosphate → D-arabino-6-Phospho-hex-3-ulose | cytosol | 4.1.2.- | - | -
D-Ribose 1,5-phosphomutase | Ribose 1-phosphate ⇌ ribose-5-phosphate | cytosol | 5.4.2.2, 5.4.2.7 | - | -
2-Deoxy-D-ribose-5-phosphate acetaldehyde-lyase | deoxyribose-5-phosphate ⇌ Acetaldehyde + Glyceraldehyde3-phosphate | cytosol | 4.1.2.4 | - | -
Sedoheptulose-7-phosphate:D-glyceraldehyde-3-phosphate | Glyceraldehyde3-phosphate + Sedoheptulose7-phosphate → ribose-5-phosphate + D-Xylulose5-phosphate | cytosol | 2.2.1.1 | - | -
2-dehydro-3-deoxy-D-gluconate-6-phosphate | 2-Keto-3-deoxy-6-phosphogluconate ⇌ Pyruvate + Glyceraldehyde3-phosphate | cytosol | 4.1.2.14 | - | -
beta-D-Glucose:NAD+ 1-oxoreductase | NAD + beta-D-Glucose ⇌ NADH + H+ + Gluconolactone | cytosol | 1.1.1.47 | - | -
beta-D-Glucose:NADP+ 1-oxoreductase | NADP + beta-D-Glucose ⇌ NADPH + H+ + Gluconolactone | cytosol | 1.1.1.47 | - | -
ATP:2-dehydro-3-deoxy-D-gluconate 6-phosphotransferase | ATP + 2-keto-3-deoxygluconate → ADP + 2-Keto-3-deoxy-6-phosphogluconate | cytosol | 2.7.1.45 | - | -
Deoxyribokinase | ADP + deoxyribose-5-phosphate ⇌ ATP + Thyminose | cytosol | 2.7.1.15 | - | -
glycerate kinase | ATP + Glycerate → ADP + 2-Phospho-D-glycerate | cytosol | 2.7.1.31 | - | -